Organism: Listeria monocytogenes EGD-e. Proteins placed by automatic annotation (unreviewed entries).

Member: ethanolamine ammonia-lyase (EC 4.3.1.7). Genes: eutB (Q8Y7U5)
  ethanolamine = acetaldehyde + NH4(+) [RHEA:15313]

Pathway: ethanolamine degradation (amine and polyamine degradation) in Listeria monocytogenes EGD-e.
